Organism: Solanum tuberosum
Source: MapMan bin assignment (Mercator4 v7, UniTato)

Genes assigned to this bin (1):
- Soltu.DM.11G002720

MapMan bin: Cell division > cell cycle organisation > sister chromatid separation > spindle assembly checkpoint machinery > checkpoint protein *(TANMEI)
Identifier: 12.2.5.5.8
Parent bin: Cell division > cell cycle organisation > sister chromatid separation > spindle assembly checkpoint machinery
